Pentose phosphate pathway in Candidatus Photodesmus blepharonis

Class: Carbohydrate degradation. Proteins placed by automatic annotation (unreviewed entries).

Sub-pathway: D-ribose 5-phosphate from D-ribulose 5-phosphate (non-oxidative stage)
Step 1 of 1: ribose-5-phosphate isomerase (EC 5.3.1.6). Genes: rpiA (CF67_05030, A0A084CMI0)
  aldehydo-D-ribose 5-phosphate = D-ribulose 5-phosphate [RHEA:14657]

Sub-pathway: D-glyceraldehyde 3-phosphate and beta-D-fructose 6-phosphate from D-ribose 5-phosphate and D-xylulose 5-phosphate (non-oxidative stage)
Step 2 of 3: transaldolase (EC 2.2.1.2). Genes: tal (CF67_08013, A0A084CM96)
  D-sedoheptulose 7-phosphate + D-glyceraldehyde 3-phosphate = D-erythrose 4-phosphate + beta-D-fructose 6-phosphate [RHEA:17053]
